Entner-Doudoroff pathway in Streptosporangium album

Class: Carbohydrate metabolism. Proteins placed by automatic annotation (unreviewed entries).

Member: phosphogluconate dehydratase (EC 4.2.1.12). Genes: edd (FHR32_008196, A0A7W7S4L8)
  6-phospho-D-gluconate = 2-dehydro-3-deoxy-6-phospho-D-gluconate + H2O [RHEA:17277]
